One subsystem of AGORA2 Enterococcus faecalis ERR2221313, a genome-scale metabolic model of Enterococcus faecalis ERR2221313, version 2.01: 3 reactions and 3 genes.

1. 4-Hydroxy-L-threonine synthase, EC 4.2.3.1
   H2O + O-Phospho-4-hydroxy-L-threonine → 4-Hydroxy-L-threonine + phosphate  (cytosol)
   Genes: ERR2221313.contigs.RAST.CDS.2657

2. Erythrose 4-phosphate dehydrogenase, EC 1.2.1.72
   D-Erythrose 4-phosphate + H2O + NAD+ ⇌ 4-Phospho-D-erythronate + 2 H+ + NADH  (cytosol)
   Genes: ERR2221313.contigs.RAST.CDS.1516 or ERR2221313.contigs.RAST.CDS.1835

3. Pyridoxal Kinase, EC 2.7.1.35
   ATP + Pyridoxal → ADP + H+ + Pyridoxal 5-phosphate  (cytosol)

Subsystem: Vitamin B6 metabolism